Organism: Pelobacter propionicus DSM 2379, genome GCF_000015045.1 (Thermodesulfobacteriota); 11 of 11 orthologous groups of one pathway present.

- MurA, UDP-N-acetylglucosamine enolpyruvyl transferase (COG0766; EC 2.5.1.7): PPRO_RS15105 (WP_011736877.1, 417 aa)
  phosphoenolpyruvate + UDP-N-acetyl-alpha-D-glucosamine = UDP-N-acetyl-3-O-(1-carboxyvinyl)-alpha-D-glucosamine + phosphate
- MurB, UDP-N-acetylmuramate dehydrogenase (COG0812; 1.3.1.98): PPRO_RS16370 (WP_049759845.1, 288 aa)
  UDP-N-acetyl-alpha-D-muramate + NADP(+) = UDP-N-acetyl-3-O-(1-carboxyvinyl)-alpha-D-glucosamine + NADPH + H(+)
- MurC, UDP-N-acetylmuramate-alanine ligase (COG0773; EC 6.3.2.8): PPRO_RS16375 (WP_011737098.1, 460 aa)
  UDP-N-acetyl-alpha-D-muramate + L-alanine + ATP = UDP-N-acetyl-alpha-D-muramoyl-L-alanine + ADP + phosphate + H(+)
- MurD, UDP-N-acetylmuramoylalanine-D-glutamate ligase (COG0771; EC 6.3.2.9): PPRO_RS16390 (WP_011737101.1, 446 aa)
  UDP-N-acetyl-alpha-D-muramoyl-L-alanine + D-glutamate + ATP = UDP-N-acetyl-alpha-D-muramoyl-L-alanyl-D-glutamate + ADP + phosphate + H(+)
- MurE, UDP-N-acetylmuramyl tripeptide synthase (COG0769; EC 6.3.2.13): PPRO_RS09860 (WP_011735863.1, 427 aa), PPRO_RS16405 (WP_041532388.1, 513 aa)
  UDP-N-acetyl-alpha-D-muramoyl-L-alanyl-D-glutamate + meso-2,6-diaminopimelate + ATP = UDP-N-acetyl-alpha-D-muramoyl-L-alanyl-gamma-D-glutamyl-meso-2,6-diaminopimelate + ADP + phosphate + H(+)
- MurF, UDP-N-acetylmuramyl pentapeptide synthase (COG0770; EC 6.3.2.10): PPRO_RS13585 (WP_011736592.1, 406 aa), PPRO_RS16400 (WP_011737103.1, 469 aa)
  UDP-N-acetyl-alpha-D-muramoyl-L-alanyl-gamma-D-glutamyl-L-lysine + D-alanyl-D-alanine + ATP = UDP-N-acetyl-alpha-D-muramoyl-L-alanyl-gamma-D-glutamyl-L-lysyl-D-alanyl-D-alanine + ADP + phosphate + H(+)
- Rfe, UDP-N-acetylmuramyl pentapeptide phosphotransferase/UDP-N-acetylglucosamine-1-phosphate transferase (COG0472; EC 2.7.8.13): PPRO_RS16395 (WP_011737102.1, 358 aa)
  UDP-N-acetyl-alpha-D-muramoyl-L-alanyl-gamma-D-glutamyl-L-lysyl-D-alanyl-D-alanine + di-trans,octa-cis-undecaprenyl phosphate = Mur2Ac(oyl-L-Ala-gamma-D-Glu-L-Lys-D-Ala-D-Ala)-di-trans,octa-cis-undecaprenyl diphosphate + UMP
- MurG, UDP-N-acetylglucosamine:LPS N-acetylglucosamine transferase (COG0707; EC 2.4.1.227): PPRO_RS16380 (WP_011737099.1, 379 aa)
  Mur2Ac(oyl-L-Ala-gamma-D-Glu-L-Lys-D-Ala-D-Ala)-di-trans,octa-cis-undecaprenyl diphosphate + UDP-N-acetyl-alpha-D-glucosamine = beta-D-GlcNAc-(1->4)-Mur2Ac(oyl-L-Ala-gamma-D-Glu-L-Lys-D-Ala-D-Ala)-di-trans,octa-cis-undecaprenyl diphosphate + UDP + H(+)
- MurI, Glutamate racemase (COG0796; EC 5.1.1.3): PPRO_RS07015 (WP_011735320.1, 272 aa)
  L-glutamate = D-glutamate
- DdlA, D-alanine-D-alanine ligase (COG1181; EC 6.3.2.4): PPRO_RS21310 (WP_011737096.1, 310 aa)
  2 D-alanine + ATP = D-alanyl-D-alanine + ADP + phosphate + H(+)
- Alr, Alanine racemase (COG0787; EC 5.1.1.1): PPRO_RS12805 (WP_041532315.1, 377 aa)
  L-alanine = D-alanine

Pathway or system: Mureine biosynthesis.
